Nitrate reduction (denitrification) in Marisediminicola antarctica

Class: Nitrogen metabolism. Proteins placed by automatic annotation (unreviewed entries).

Sub-pathway: dinitrogen from nitrate
Step 2 of 4: nitrite reductase (NO-forming) (EC 1.7.2.1). Genes: BHD05_06405 (A0A7L5AK96)
  nitric oxide + Fe(III)-[cytochrome c] + H2O = Fe(II)-[cytochrome c] + nitrite + 2 H(+) [RHEA:15233]
